# Shewanella glacialimarina TZS-4

Carbohydrate-active enzymes of this genome, by CAZy family (locus or protein name [GenBank protein]).
Taxonomy ID: 2590884
Lineage: cellular organisms; Bacteria; Pseudomonadati; Pseudomonadota; Gammaproteobacteria; Alteromonadales; Shewanellaceae; Shewanella
Glycoside Hydrolases (GH) in 33 proteins; GlycosylTransferases (GT) in 30 proteins; Carbohydrate Esterases (CE) in 3 proteins; Auxiliary Activitys (AA) in 1 proteins; Carbohydrate-Binding Modules (CBM) in 14 proteins

GH1 (1): FJ709_07675 [UCX04392.1]
GH3 (2): FJ709_07685 [UCX06618.1]; FJ709_08425 (NagZ) [UCX04522.1]
GH13 (5): FJ709_10700 [UCX04924.1]; FJ709_19175 [UCX06438.1]; FJ709_10720 [UCX04928.1]; FJ709_19325 [UCX06774.1]; FJ709_10715 [UCX04927.1]
GH15 (1): FJ709_10790 [UCX04940.1]
GH16 (1): FJ709_07690 [UCX04394.1]
GH18+CBM5 (1): FJ709_07390 [UCX04339.1]
GH20 (1): FJ709_05110 [UCX03941.1]
GH23 (3): FJ709_11605 [UCX05090.1]; FJ709_00780 [UCX06513.1]; FJ709_13335 (MltF) [UCX05384.1]
GH23+CBM50+CBM50 (1): FJ709_09720 [UCX04756.1]
GH23+CBM50+CBM50+CBM50 (1): FJ709_09565 [UCX04730.1]
GH24 (3): FJ709_02895 [UCX03561.1]; FJ709_11170 [UCX05008.1]; FJ709_13680 [UCX05443.1]
GH73 (1): FJ709_13055 (FlgJ) [UCX05334.1]
GH77 (1): FJ709_09405 (MalQ) [UCX04700.1]
GH97 (1): FJ709_10780 [UCX04938.1]
GH103 (2): FJ709_09315 [UCX04684.1]; FJ709_04145 (MltB) [UCX03776.1]
GHnc (3): FJ709_13915 [UCX06710.1]; FJ709_14510 [UCX05587.1]; FJ709_04140 [UCX06565.1]
GT1 (3): FJ709_05370 [UCX03987.1]; FJ709_05375 [UCX03988.1]; FJ709_17395 [UCX06110.1]
GT2 (3): FJ709_05895 [UCX04076.1]; FJ709_06280 [UCX04146.1]; FJ709_05360 [UCX03985.1]
GT4 (7): FJ709_06975 (WcaI) [UCX04259.1]; FJ709_05425 [UCX03998.1]; FJ709_06970 [UCX04258.1]; FJ709_05430 [UCX03999.1]; FJ709_18905 [UCX06387.1]; FJ709_05365 [UCX03986.1]; FJ709_17210 [UCX06076.1]
GT5 (1): FJ709_09430 [UCX04704.1]
GT9 (2): FJ709_18915 [UCX06389.1]; FJ709_02010 [UCX03398.1]
GT19 (1): FJ709_11990 [UCX05157.1]
GT25 (1): FJ709_02025 [UCX03401.1]
GT26 (2): FJ709_05435 [UCX04000.1]; FJ709_06275 [UCX04145.1]
GT28 (1): FJ709_01360 (MurG) (fragment) [UCX06523.1]
GT30 (1): FJ709_18925 [UCX06391.1]
GT35 (1): FJ709_09420 [UCX04702.1]
GT51 (3): FJ709_02295 (MtgA) [UCX03451.1]; FJ709_01600 [UCX03327.1]; FJ709_16275 (MrcB) [UCX05904.1]
GT104 (1): FJ709_09450 (EarP) [UCX04708.1]
GT119 (2): FJ709_01355 (FtsW) [UCX03289.1]; FJ709_04150 (RodA) [UCX03777.1]
GTnc (1): FJ709_13205 [UCX05364.1]
CE9 (2): FJ709_15300 (NagA) [UCX05731.1]; FJ709_05125 (NagA) [UCX03944.1]
CE11 (1): FJ709_01385 (LpxC) [UCX03294.1]
AA10+CBM5 (1): FJ709_07385 [UCX04338.1]
CBM5+GH18+CBM5 (1): FJ709_07380 [UCX04337.1]
CBM41+CBM48+GH13 (1): FJ709_13820 (PulA) [UCX05467.1]
CBM48+GH13 (2): FJ709_09415 (GlgX) [UCX04701.1]; FJ709_09410 (GlgB) [UCX06638.1]
CBM50 (3): FJ709_14030 [UCX05500.1]; FJ709_00140 [UCX03077.1]; FJ709_16495 [UCX05946.1]
CBMnc+CBM40+CBMnc+GH33 (1): FJ709_15315 [UCX05734.1]